Cyanoamino acid metabolism in unclassified Candidatus Gastranaerophilales (metagenomic species pangenome msp_1390)
Subsystem of Gut microbiome atlas model msp_1390, a genome-scale metabolic model of unclassified Candidatus Gastranaerophilales (metagenomic species pangenome msp_1390). It holds 3 reactions.
The model file names no subsystems; reactions are grouped by the subsystem or pathway that their identifiers have in BiGG, VMH, KEGG or MetaCyc, so a group may be only a fragment of its pathway.

- NH3 + L-Glutamate => 2 H2O + H+ + 4-Amino-4-cyanobutanoic acid in the cytosol. gamma-Amino-gamma-cyanobutanoate aminohydrolase (EC 3.5.5.1), no gene assigned.
- NH3 + Alanine => 2 H2O + H+ + alpha-Aminopropiononitrile in the cytosol. alpha-Aminopropiononitrile aminohydrolase (EC 3.5.5.1), no gene assigned.
- NH3 + L-Alanine => 2 H2O + H+ + alpha-Aminopropiononitrile in the cytosol. nitrilase (EC 3.5.5.1), no gene assigned.